Isopentenyl diphosphate biosynthesis via DXP pathway in Fontibacillus phaseoli

Class: Isoprenoid biosynthesis. Proteins placed by automatic annotation (unreviewed entries).

Sub-pathway: isopentenyl diphosphate from 1-deoxy-D-xylulose 5-phosphate
Step 1 of 6: 1-deoxy-D-xylulose-5-phosphate reductoisomerase (EC 1.1.1.267). Genes: dxr (DFP94_10218, A0A369BI71)
  2-C-methyl-D-erythritol 4-phosphate + NADP(+) = 1-deoxy-D-xylulose 5-phosphate + NADPH + H(+) [RHEA:13717]
Step 2 of 6: 2-C-methyl-D-erythritol 4-phosphate cytidylyltransferase (EC 2.7.7.60). Genes: ispD (DFP94_11874, A0A369AXY9)
  2-C-methyl-D-erythritol 4-phosphate + CTP + H(+) = 4-CDP-2-C-methyl-D-erythritol + diphosphate [RHEA:13429]
Step 3 of 6: 4-(cytidine 5'-diphospho)-2-C-methyl-D-erythritol kinase (EC 2.7.1.148). Genes: ispE (DFP94_11626, A0A369B2T5)
  4-CDP-2-C-methyl-D-erythritol + ATP = 4-CDP-2-C-methyl-D-erythritol 2-phosphate + ADP + H(+) [RHEA:18437]
Step 4 of 6: 2-C-methyl-D-erythritol 2,4-cyclodiphosphate synthase (EC 4.6.1.12). Genes: ispF (DFP94_11873, A0A369AX95)
  4-CDP-2-C-methyl-D-erythritol 2-phosphate = 2-C-methyl-D-erythritol 2,4-cyclic diphosphate + CMP [RHEA:23864]
Step 5 of 6: (E)-4-hydroxy-3-methylbut-2-enyl-diphosphate synthase (flavodoxin) (EC 1.17.7.3). Genes: ispG (DFP94_104302, A0A369BJH4)
  (2E)-4-hydroxy-3-methylbut-2-enyl diphosphate + oxidized [flavodoxin] + H2O + 2 H(+) = 2-C-methyl-D-erythritol 2,4-cyclic diphosphate + reduced [flavodoxin] [RHEA:43604]
Step 6 of 6: 4-hydroxy-3-methylbut-2-enyl diphosphate reductase (EC 1.17.7.4). Genes: ispH (DFP94_109128, A0A369BCK9)
  dimethylallyl diphosphate + 2 oxidized [2Fe-2S]-[ferredoxin] + H2O = (2E)-4-hydroxy-3-methylbut-2-enyl diphosphate + 2 reduced [2Fe-2S]-[ferredoxin] + 2 H(+) [RHEA:24825]
  isopentenyl diphosphate + 2 oxidized [2Fe-2S]-[ferredoxin] + H2O = (2E)-4-hydroxy-3-methylbut-2-enyl diphosphate + 2 reduced [2Fe-2S]-[ferredoxin] + 2 H(+) [RHEA:24488]
